Vitamin B6 metabolism in Rhizobium giardinii bv giardinii H152
Subsystem of AGORA2 Rhizobium giardinii bv giardinii H152, a genome-scale metabolic model of Rhizobium giardinii bv giardinii H152, version 2.01. It holds 12 reactions and 9 genes.

- D-Erythrose 4-phosphate + H2O + NAD+ <-> 4-Phospho-D-erythronate + 2 H+ + NADH in the cytosol. Erythrose 4-phosphate dehydrogenase (EC 1.2.1.72), encoded by A3AY_RS0122130. MetaNetX MNXR1822.
- 3-Amino-2-oxopropyl phosphate + 1-deoxy-D-xylulose 5-phosphate -> 2 H2O + H+ + Pyridoxine 5-phosphate + phosphate in the cytosol. pyridoxine 5-phosphate synthase (EC 2.6.99.2), encoded by A3AY_RS0103775. MetaNetX MNXR8716.
- O2 + Pyridoxine 5-phosphate -> Hydrogen peroxide + Pyridoxal 5-phosphate in the cytosol. Pyridoxine 5-Phosphate Oxidase (EC 1.4.3.5), encoded by A3AY_RS0134005. MetaNetX MNXR4138.
- NAD+ + Pyridoxine 5-phosphate -> H+ + NADH + Pyridoxal 5-phosphate in the cytosol. pyridoxine 5-phosphate oxidase (anaerboic (EC 1.4.3.5), no gene assigned.
- Glyceraldehyde 3-phosphate + L-glutamine + D-ribulose 5-phosphate(2-) -> L-glutamate + 3 H2O + H+ + phosphate + Pyridoxal 5-phosphate in the cytosol. Pyridoxine biosynthesis glutamine amidotransferase (EC 2.4.2.-), no gene assigned. MetaNetX MNXR79873.
- L-glutamate + 2-Oxo-3-hydroxy-4-phosphobutanoate <-> 2-Oxoglutarate + O-Phospho-4-hydroxy-L-threonine in the cytosol. O-Phospho-4-hydroxy-L-threonine:2-oxoglutarate aminotransferase (EC 2.6.1.52), encoded by A3AY_RS0121950. MetaNetX MNXR32039.
- H2O + O-Phospho-4-hydroxy-L-threonine -> 4-Hydroxy-L-threonine + phosphate in the cytosol. 4-Hydroxy-L-threonine synthase (EC 4.2.3.1), encoded by A3AY_RS0134165. MetaNetX MNXR239.
- NAD+ + O-Phospho-4-hydroxy-L-threonine <-> 2-Amino-3-oxo-4-phosphonooxybutyrate + H+ + NADH in the cytosol. NAD-dependent threonine 4-phosphate dehydrogenase (EC 1.1.1.262), encoded by A3AY_RS0118855 or A3AY_RS0119600 or A3AY_RS0118860. MetaNetX MNXR85368.
- ATP + Pyridoxamine -> ADP + H+ + Pyridoxamine 5-phosphate in the cytosol. Pyridoxamine Kinase (EC 2.7.1.35), encoded by A3AY_RS0124780. Rhea 25107; KEGG R02493; MetaNetX MNXR103357.
- H2O + O2 + Pyridoxamine 5-phosphate -> Hydrogen peroxide + Ammonium + Pyridoxal 5-phosphate in the cytosol. Pyridoxamine 5-Phosphate Oxidase (EC 1.4.3.5), encoded by A3AY_RS0134005. MetaNetX MNXR84084.
- ATP + Pyridoxal -> ADP + H+ + Pyridoxal 5-phosphate in the cytosol. Pyridoxal Kinase (EC 2.7.1.35), encoded by A3AY_RS0124780. Rhea 10227; KEGG R00174; MetaNetX MNXR103361.
- ATP + Pyridoxine -> ADP + H+ + Pyridoxine 5-phosphate in the cytosol. Pyridoxine Kinase (EC 2.7.1.35), encoded by A3AY_RS0124780. Rhea 25111; KEGG R01909; MetaNetX MNXR103362.

Genes: A3AY_RS0134165, A3AY_RS0122130, A3AY_RS0121950, A3AY_RS0134005, A3AY_RS0103775, A3AY_RS0118855, A3AY_RS0119600, A3AY_RS0118860, A3AY_RS0124780